Fatty acid biosynthesis in Lachnobacterium bovis

Class: Lipid metabolism. Proteins placed by automatic annotation (unreviewed entries).

Member: beta-ketoacyl-[acyl-carrier-protein] synthase III (EC 2.3.1.180). Genes: fabH (SAMN02910429_01469, A0A1H9T3W8)
  malonyl-[ACP] + acetyl-CoA + H(+) = 3-oxobutanoyl-[ACP] + CO2 + CoA [RHEA:12080]
Member: 3-oxoacyl-[acyl-carrier-protein] reductase (EC 1.1.1.100). Genes: SAMN02910429_01473 (A0A1H9T464)
  a (3R)-hydroxyacyl-[ACP] + NADP(+) = a 3-oxoacyl-[ACP] + NADPH + H(+) [RHEA:17397]
Member: beta-ketoacyl-[acyl-carrier-protein] synthase I (EC 2.3.1.41); beta-ketoacyl-[acyl-carrier-protein] synthase II (EC 2.3.1.179). Genes: SAMN02910429_01474 (A0A1H9T5E5)
  a fatty acyl-[ACP] + malonyl-[ACP] + H(+) = a 3-oxoacyl-[ACP] + holo-[ACP] + CO2 [RHEA:22836]
  (9Z)-hexadecenoyl-[ACP] + malonyl-[ACP] + H(+) = 3-oxo-(11Z)-octadecenoyl-[ACP] + holo-[ACP] + CO2 [RHEA:55040]
Other members. Genes: acpP (SAMN02910429_01464, A0A1H9T3L4), SAMN02910429_01465 (A0A1H9T440), acpP (SAMN02910429_01623, A0A1H9TFP2)
